S-adenosyl-L-methionine biosynthesis in Streptococcus ovuberis

Class: Amino-acid biosynthesis. Proteins placed by automatic annotation (unreviewed entries).

Sub-pathway: S-adenosyl-L-methionine from L-methionine
Step 1 of 1: methionine adenosyltransferase (EC 2.5.1.6). Genes: metK (HF992_09775, A0A7X6N2U0)
  L-methionine + ATP + H2O = S-adenosyl-L-methionine + phosphate + diphosphate [RHEA:21080]
